Organism: Macaca fascicularis. Proteins placed by automatic annotation (unreviewed entries).

Sub-pathway: L-citrulline from L-ornithine and carbamoyl phosphate
Step 1 of 1: ornithine carbamoyltransferase (EC 2.1.3.3). Genes: ENSMFAG00000040619.2 (A0A2K5U1P3)
  carbamoyl phosphate + L-ornithine = L-citrulline + phosphate + H(+) [RHEA:19513]

Sub-pathway: (N(omega)-L-arginino)succinate from L-aspartate and L-citrulline
Step 1 of 1: argininosuccinate synthase (EC 6.3.4.5). Genes: ENSMFAG00000003315.2 (A0A2K5W990)
  L-citrulline + L-aspartate + ATP = 2-(N(omega)-L-arginino)succinate + AMP + diphosphate + H(+) [RHEA:10932]

Sub-pathway: L-arginine and fumarate from (N(omega)-L-arginino)succinate
Step 1 of 1: argininosuccinate lyase (EC 4.3.2.1). Genes: I7GL39, ENSMFAG00000046143.2 (A0A2K5WJ62)
  2-(N(omega)-L-arginino)succinate = fumarate + L-arginine [RHEA:24020]

Sub-pathway: L-ornithine and urea from L-arginine
Step 1 of 1: arginase (EC 3.5.3.1). Genes: I7GPI4, ENSMFAG00000045543.2 (A0A2K5VUD1), ENSMFAG00000000946.2 (A0A7N9CJQ1)
  L-arginine + H2O = urea + L-ornithine [RHEA:20569]

Not placed at a step:
Other members. Genes: ENSMFAG00000000946.2 (A0A2K5U9Y8)

Pathway: urea cycle (nitrogen metabolism) in Macaca fascicularis.
